5-phospho-alpha-D-ribose 1-diphosphate biosynthesis in Echinococcus multilocularis

Class: Metabolic intermediate biosynthesis. Proteins placed by automatic annotation (unreviewed entries).

Other members. Genes: EmuJ_000568600 (A0A068Y198)
